Pathway: ABC transporters - Pyrobaculum oguniense
KEGG pathway pog02010
Organism: Pyrobaculum oguniense (Prokaryotes > Archaea > Thermoproteota > Pyrobaculum)
Derived from the reference map by orthology, which does not show that the pathway is active here.
Class: Environmental Information Processing > Membrane transport

The ATP-binding cassette (ABC) transporters form one of the largest known protein families, and are widespread in bacteria, archaea, and eukaryotes. They couple ATP hydrolysis to active transport of a wide variety of substrates such as ions, sugars, lipids, sterols, peptides, proteins, and drugs. The structure of a prokaryotic ABC transporter usually consists of three components; typically two integral membrane proteins each having six transmembrane segments, two peripheral proteins that bind and hydrolyze ATP, and a periplasmic (or lipoprotein) substrate-binding protein. Many of the genes for the three components form operons as in fact observed in many bacterial and archaeal genomes. On the other hand, in a typical eukaryotic ABC transporter, the membrane spanning protein and the ATP-binding protein are fused, forming a multi-domain protein with the membrane-spanning domain (MSD) and the nucleotide-binding domain (NBD).

## Interactions and regulation (reference wiring, genes placed by orthology)
- Key: -> activation, -| inhibition, => induced expression, =| repressed expression, --- binding, -+- dissociation, ..> indirect effect, -/- lost interaction, ... state change.
- Orthophosphate is linked to the complex of Pogu_1918 [pstB] + Pogu_1919 [pstA] + Pogu_1920 [pstC] + Pogu_1921 [pstS] (relation type not given)
- Molybdate/Tungstate is linked to the complex of Pogu_0705 [wtpC] + Pogu_0704 [wtpB] + Pogu_0703 [wtpA] (relation type not given)
- Tungstate is linked to Pogu_1711 [tupA] (relation type not given)
- Orthophosphoric monoester is linked to the complex of Pogu_2216 [phnC] + Pogu_2217 [phnE] + Pogu_2215 [phnD] (relation type not given)
- Spermidine/Putrescine is linked to the complex of Pogu_1369 [potA] + Pogu_1368 [potB] + Pogu_1367 [potC] + Pogu_2335 [potD] (relation type not given)
- Thiamine is linked to the complex of Pogu_2744 [thiQ] + Pogu_2745 [thiP] + Pogu_2746 [thiB] (relation type not given)
- Fe3+ is linked to the complex of Pogu_1079 [afuC] + Pogu_1080 [afuB] + Pogu_1081 [afuA] (relation type not given)
- Heme is linked to Pogu_1435 [ccmC] (relation type not given)
- Maltose/Maltodextrin is linked to Pogu_1953 [msmX] (relation type not given)
- Galactose oligosaccharide/Cyclomaltodextrin/Maltodextrin is linked to the complex of Pogu_1953 [msmX] + Pogu_0267 [ganQ] + Pogu_0266 [ganP] + Pogu_0265 [cycB] (relation type not given)
- L-Valine/L-Leucine/L-Isoleucine is linked to the complex of Pogu_0433 [livF] group (Pogu_0433 [livF], Pogu_1090 [livF], Pogu_1365 [livF], Pogu_1913 [livF], Pogu_2665 [livF]) + Pogu_0368 [livG] group (Pogu_0368 [livG], Pogu_1364 [livG], Pogu_1914 [livG], Pogu_2666 [livG]) + Pogu_0371 [livM] group (Pogu_0371 [livM], Pogu_1363 [livM], Pogu_1915 [livM], Pogu_2660 [livM]) + Pogu_0370 [livH] group (Pogu_0370 [livH], Pogu_1362 [livH], Pogu_1916 [livH], Pogu_2661 [livH]) + Pogu_0369 [livK] group (Pogu_0369 [livK], Pogu_0434 [livK], Pogu_1361 [livK], Pogu_1917 [livK]) (relation type not given)
- Melibiose/Raffinose/Isomaltotriose is linked to Pogu_1953 [msmX] (relation type not given)
- Mannitol/D-Sorbitol is linked to Pogu_1953 [msmX] (relation type not given)
- Sucrose/Maltose/alpha,alpha-Trehalose is linked to Pogu_1953 [msmX] (relation type not given)
- Cellobiose is linked to Pogu_1953 [msmX] (relation type not given)
- alpha-1,5-L-Arabinobiose/alpha-1,5-L-Arabinotriose/alpha-1,5-L-Arabinotetraose is linked to Pogu_1953 [msmX] (relation type not given)
- Chitobiose is linked to Pogu_1953 [msmX] (relation type not given)
- D-Glucose/L-Arabinose is linked to the complex of Pogu_2525 [glcU] + Pogu_2524 [glcT] + Pogu_2523 [glcS] (relation type not given)
- D-Glucose/D-Mannose is linked to Pogu_1953 [msmX] (relation type not given)
- Adenosine/Inosine/Uridine is linked to the complex of Pogu_0576 [bmpA]/Pogu_1073 [bmpA] + Pogu_0573 [nupC]/Pogu_1076 [nupC] + Pogu_0575 [nupA]/Pogu_1074 [nupA] + Pogu_0574 [nupB]/Pogu_1075 [nupB] (relation type not given)
- Cobalt ion is linked to the complex of Pogu_0924 [cbiM] + Pogu_0923 [cbiN] (relation type not given)
- Nickel is linked to Pogu_0924 [cbiM] (relation type not given)

## Genes
- Pogu_1711: hypothetical protein [K05772]
- Pogu_0703: ABC-type molybdate transport system, periplasmic component [K15495]
- Pogu_0704: ABC-type sulfate transport system, permease component [K15496]
- Pogu_0705: ABC-type sugar transport systems, ATPase component [K15497; EC 7.3.2.5, 7.3.2.6]
- Pogu_1081: ABC-type Fe3+ transport system, periplasmic component [K02012]
- Pogu_1080: ABC-type Fe3+ transport system, permease component [K02011]
- Pogu_1079: ABC-type spermidine/putrescine transport systems, ATPase component [K02010; EC 7.2.2.7]
- Pogu_2746: ABC transporter periplasmic binding protein, thiB subfamily [K02064]
- Pogu_2745: ABC-type Fe3+ transport system, permease component [K02063]
- Pogu_2744: ABC-type sugar transport systems, ATPase component [K02062; EC 7.6.2.15]
- Pogu_2335: Spermidine/putrescine-binding periplasmic protein [K11069]
- Pogu_1367: ABC-type spermidine/putrescine transport system, permease component II [K11070]
- Pogu_1368: ABC-type spermidine/putrescine transport system, permease component I [K11071]
- Pogu_1369: ABC-type spermidine/putrescine transport systems, ATPase component [K11072; EC 7.6.2.11]
- Pogu_1953: ABC-type sugar transport systems, ATPase component [K10112; EC 7.5.2.-]
- Pogu_0265: Maltose-binding periplasmic protein/domains [K15770]
- Pogu_0266: ABC-type sugar transport systems, permease component [K15771]
- Pogu_0267: ABC-type maltose transport systems, permease component [K15772]
- Pogu_0576: putative ABC-type transport system, periplasmic component/surface lipoprotein [K07335]
- Pogu_1073: putative ABC-type transport system, periplasmic component/surface lipoprotein [K07335]
- Pogu_0574: ABC-type uncharacterized transport system, permease component [K23535]
- Pogu_1075: ABC-type uncharacterized transport system, permease component [K23535]
- Pogu_0573: putative ABC-type transport system, permease component [K23536]
- Pogu_1076: putative ABC-type transport system, permease component [K23536]
- Pogu_0575: ABC-type uncharacterized transport systems, ATPase component [K23537]
- Pogu_1074: ABC-type uncharacterized transport systems, ATPase component [K23537]
- Pogu_2523: ABC-type sugar transport system, periplasmic component [K10196]
- Pogu_2524: ABC-type sugar transport systems, permease component [K10197]
- Pogu_2525: ABC-type sugar transport system, permease component [K10198]
- Pogu_1921: phosphate ABC transporter, phosphate-binding protein [K02040]
- Pogu_1920: phosphate ABC transporter, permease protein PstC [K02037]
- Pogu_1919: ABC-type phosphate transport system, permease component [K02038]
- Pogu_1918: ABC-type phosphate transport system, ATPase component [K02036; EC 7.3.2.1]
- Pogu_2215: phosphate/phosphite/phosphonate ABC transporter, periplasmic binding protein [K02044]
- Pogu_2217: ABC-type phosphate/phosphonate transport system, permease component [K02042]
- Pogu_2216: ABC-type antimicrobial peptide transport system, ATPase component [K02041; EC 7.3.2.2]
- Pogu_0369: ABC-type branched-chain amino acid transport systems, periplasmic component [K01999]
- Pogu_0434: ABC-type branched-chain amino acid transport systems, periplasmic component [K01999]
- Pogu_1361: ABC-type branched-chain amino acid transport systems, periplasmic component [K01999]
- Pogu_1917: ABC-type branched-chain amino acid transport systems, periplasmic component [K01999]
- Pogu_0370: Branched-chain amino acid ABC-type transport system, permease component [K01997]
- Pogu_1362: Branched-chain amino acid ABC-type transport system, permease component [K01997]
- Pogu_1916: Branched-chain amino acid ABC-type transport system, permease component [K01997]
- Pogu_2661: Branched-chain amino acid ABC-type transport system, permease component [K01997]
- Pogu_0371: ABC-type branched-chain amino acid transport system, permease component [K01998]
- Pogu_1363: ABC-type branched-chain amino acid transport system, permease component [K01998]
- Pogu_1915: ABC-type branched-chain amino acid transport system, permease component [K01998]
- Pogu_2660: ABC-type branched-chain amino acid transport system, permease component [K01998]
- Pogu_0368: ABC-type branched-chain amino acid transport systems, ATPase component [K01995]
- Pogu_1364: ABC-type branched-chain amino acid transport systems, ATPase component [K01995]
- Pogu_1914: ABC-type branched-chain amino acid transport systems, ATPase component [K01995]
- Pogu_2666: ABC-type branched-chain amino acid transport systems, ATPase component [K01995]
- Pogu_0433: ABC-type branched-chain amino acid transport systems, ATPase component [K01996]
- Pogu_1090: ABC-type branched-chain amino acid transport systems, ATPase component [K01996]
- Pogu_1365: ABC-type branched-chain amino acid transport systems, ATPase component [K01996]
- Pogu_1913: ABC-type branched-chain amino acid transport systems, ATPase component [K01996]
- Pogu_2665: ABC-type branched-chain amino acid transport systems, ATPase component [K01996]
- Pogu_0923: hypothetical protein [K02009]
- Pogu_0924: ABC-type Co2+ transport system, permease component [K02007]
- Pogu_1435: Cytochrome [K02195]

## Compounds on the reference map, across all species
Orthophosphate; L-Glutamate; D-Glucose; Heme; Manganese; Glycine; Zinc cation; L-Alanine; Amino acid; L-Lysine; L-Aspartate; Glutathione; Sulfate; L-Arginine; L-Glutamine; L-Serine; L-Ornithine; L-Phenylalanine; Urea; Nitrite; Sucrose; sn-Glycerol 3-phosphate; D-Fructose; Oligopeptide; Dipeptide; Choline; Biotin; D-Ribose; L-Leucine; Putrescine; L-Histidine; N-Acetyl-D-glucosamine; L-Proline; L-Amino acid; Cobalt ion; D-Xylose; L-Valine; Cellobiose; L-Threonine; Maltose; Lactose; Nitrate; Taurine; L-Arabinose; HCO3-; Nickel; Spermidine; Thiosulfate; D-Galacturonate; Lipopolysaccharide; Thiamine; Mannitol; L-Isoleucine; 5-Aminolevulinate; Pectate; Carnitine; L-Cystine; Betaine; Tungsten; D-Sorbitol; D-Methionine; Choline sulfate; Cyclomaltodextrin; alpha,alpha-Trehalose; Orthophosphoric monoester; 4-Trimethylammoniobutanoate; 4-Amino-5-hydroxymethyl-2-methylpyrimidine; Sodium cation; Cyanate; D-Allose; Phthalate; Bacitracin; Nopaline; D-Rhamnose; Lipoprotein; Maltotriose; Maltodextrin; 2-Aminoethylphosphonate; Methyl beta-D-galactoside; (E)-4-(Trimethylammonio)but-2-enoate; Octopine; Ciprofloxacin; Vitamin B12; Fe(III)hydroxamate; Ferrichrome; Fe(III)dicitrate; Fe-enterobactin; Molybdate; Norfloxacin; Iron chelate; Capsular polysaccharide; Lipo-oligosaccharide; Teichoic acid; Hemine; Sparfloxacin; Moxifloxacin; 2-O-(alpha-D-Glucopyranosyl)glycerol; Fe2+; Fe3+; Alkanesulfonate; AI-2; Mannopine; Nickel(2+); N-Formyl-4-amino-5-aminomethyl-2-methylpyrimidine; Maltotetraose
